# Carubv10019280m.g targets (part 1 of 4)

Organism: Capsella rubella
Source: PlantRegMap
Method: promoter scan with the factor's binding motif, no further support

Genes with the motif in their promoter (5242):
Carubv10016637m.g, Carubv10019030m.g, Carubv10009141m.g, Carubv10005349m.g, Carubv10005834m.g, Carubv10002192m.g, Carubv10004898m.g, Carubv10018094m.g, Carubv10021989m.g, Carubv10026476m.g, Carubv10004518m.g, Carubv10001271m.g, Carubv10016964m.g, Carubv10008057m.g, Carubv10028343m.g, Carubv10001885m.g, Carubv10009441m.g, Carubv10016793m.g, Carubv10005737m.g, Carubv10016971m.g, Carubv10015620m.g, Carubv10009486m.g, Carubv10020742m.g, Carubv10005293m.g, Carubv10000855m.g,
Carubv10028356m.g, Carubv10026094m.g, Carubv10008428m.g, Carubv10024245m.g, Carubv10007533m.g, Carubv10019491m.g, Carubv10010802m.g, Carubv10018858m.g, Carubv10028128m.g, Carubv10002078m.g, Carubv10002270m.g, Carubv10006536m.g, Carubv10009529m.g, Carubv10014576m.g, Carubv10005566m.g, Carubv10004175m.g, Carubv10011749m.g, Carubv10021707m.g, Carubv10005085m.g, Carubv10016630m.g, Carubv10005611m.g, Carubv10021184m.g, Carubv10019170m.g, Carubv10016223m.g, Carubv10023160m.g,
Carubv10016649m.g, Carubv10003757m.g, Carubv10020065m.g, Carubv10021730m.g, Carubv10009230m.g, Carubv10013213m.g, Carubv10025445m.g, Carubv10011580m.g, Carubv10009788m.g, Carubv10013862m.g, Carubv10017118m.g, Carubv10014587m.g, Carubv10001948m.g, Carubv10019682m.g, Carubv10021368m.g, Carubv10006461m.g, Carubv10010933m.g, Carubv10026147m.g, Carubv10028188m.g, Carubv10006337m.g, Carubv10025531m.g, Carubv10018113m.g, Carubv10027609m.g, Carubv10014539m.g, Carubv10003688m.g,
Carubv10024637m.g, Carubv10010540m.g, Carubv10009611m.g, Carubv10023178m.g, Carubv10013361m.g, Carubv10019418m.g, Carubv10009688m.g, Carubv10007899m.g, Carubv10002316m.g, Carubv10027878m.g, Carubv10023159m.g, Carubv10024228m.g, Carubv10005878m.g, Carubv10028476m.g, Carubv10018159m.g, Carubv10006897m.g, Carubv10008356m.g, Carubv10020458m.g, Carubv10011979m.g, Carubv10028401m.g, Carubv10006186m.g, Carubv10006344m.g, Carubv10014630m.g, Carubv10027611m.g, Carubv10005807m.g,
Carubv10010320m.g, Carubv10013967m.g, Carubv10023317m.g, Carubv10008376m.g, Carubv10014212m.g, Carubv10023574m.g, Carubv10002195m.g, Carubv10014774m.g, Carubv10008176m.g, Carubv10026384m.g, Carubv10019393m.g, Carubv10004219m.g, Carubv10017489m.g, Carubv10019974m.g, Carubv10027121m.g, Carubv10023290m.g, Carubv10018487m.g, Carubv10007830m.g, Carubv10018075m.g, Carubv10006321m.g, Carubv10015752m.g, Carubv10025711m.g, Carubv10015982m.g, Carubv10018675m.g, Carubv10006190m.g,
Carubv10013021m.g, Carubv10010253m.g, Carubv10006915m.g, Carubv10026328m.g, Carubv10022633m.g, Carubv10020750m.g, Carubv10026955m.g, Carubv10005500m.g, Carubv10009224m.g, Carubv10020348m.g, Carubv10022027m.g, Carubv10004170m.g, Carubv10003767m.g, Carubv10006762m.g, Carubv10015431m.g, Carubv10019900m.g, Carubv10022534m.g, Carubv10010296m.g, Carubv10013305m.g, Carubv10000026m.g, Carubv10011360m.g, Carubv10004083m.g, Carubv10025358m.g, Carubv10001175m.g, Carubv10017867m.g,
Carubv10003164m.g, Carubv10006216m.g, Carubv10010805m.g, Carubv10003376m.g, Carubv10011150m.g, Carubv10004651m.g, Carubv10009432m.g, Carubv10019677m.g, Carubv10027889m.g, Carubv10015828m.g, Carubv10006010m.g, Carubv10001260m.g, Carubv10001887m.g, Carubv10010284m.g, Carubv10013128m.g, Carubv10009929m.g, Carubv10000928m.g, Carubv10003918m.g, Carubv10016307m.g, Carubv10001128m.g, Carubv10012577m.g, Carubv10026512m.g, Carubv10011196m.g, Carubv10006983m.g, Carubv10012093m.g,
Carubv10002342m.g, Carubv10017996m.g, Carubv10017115m.g, Carubv10020209m.g, Carubv10008757m.g, Carubv10011798m.g, Carubv10002618m.g, Carubv10027447m.g, Carubv10018573m.g, Carubv10001889m.g, Carubv10013791m.g, Carubv10010264m.g, Carubv10019003m.g, Carubv10011599m.g, Carubv10002905m.g, Carubv10023561m.g, Carubv10002126m.g, Carubv10019836m.g, Carubv10023821m.g, Carubv10023651m.g, Carubv10018664m.g, Carubv10012908m.g, Carubv10000025m.g, Carubv10008828m.g, Carubv10010029m.g,
Carubv10013295m.g, Carubv10015279m.g, Carubv10007102m.g, Carubv10007181m.g, Carubv10013153m.g, Carubv10026389m.g, Carubv10003185m.g, Carubv10018552m.g, Carubv10005781m.g, Carubv10024914m.g, Carubv10016838m.g, Carubv10026636m.g, Carubv10006307m.g, Carubv10008581m.g, Carubv10023309m.g, Carubv10007391m.g, Carubv10006065m.g, Carubv10001798m.g, Carubv10009137m.g, Carubv10021461m.g, Carubv10027027m.g, Carubv10002685m.g, Carubv10027096m.g, Carubv10006898m.g, Carubv10014071m.g,
Carubv10019272m.g, Carubv10006349m.g, Carubv10024719m.g, Carubv10010065m.g, Carubv10004216m.g, Carubv10024039m.g, Carubv10010688m.g, Carubv10010260m.g, Carubv10014812m.g, Carubv10019922m.g, Carubv10010785m.g, Carubv10027759m.g, Carubv10007696m.g, Carubv10007399m.g, Carubv10018071m.g, Carubv10007194m.g, Carubv10010431m.g, Carubv10013593m.g, Carubv10023952m.g, Carubv10005577m.g, Carubv10003118m.g, Carubv10000318m.g, Carubv10015515m.g, Carubv10016711m.g, Carubv10020245m.g,
Carubv10001077m.g, Carubv10018157m.g, Carubv10025240m.g, Carubv10027159m.g, Carubv10022976m.g, Carubv10020124m.g, Carubv10008265m.g, Carubv10011893m.g, Carubv10018877m.g, Carubv10014883m.g, Carubv10008507m.g, Carubv10010741m.g, Carubv10027614m.g, Carubv10021004m.g, Carubv10002515m.g, Carubv10009388m.g, Carubv10008112m.g, Carubv10009684m.g, Carubv10006609m.g, Carubv10015907m.g, Carubv10016363m.g, Carubv10024417m.g, Carubv10000036m.g, Carubv10020812m.g, Carubv10021300m.g,
Carubv10005212m.g, Carubv10016220m.g, Carubv10026902m.g, Carubv10022056m.g, Carubv10020415m.g, Carubv10010804m.g, Carubv10007730m.g, Carubv10018817m.g, Carubv10018005m.g, Carubv10011496m.g, Carubv10019962m.g, Carubv10018202m.g, Carubv10021095m.g, Carubv10020084m.g, Carubv10024187m.g, Carubv10009765m.g, Carubv10004199m.g, Carubv10021623m.g, Carubv10019329m.g, Carubv10023464m.g, Carubv10018270m.g, Carubv10020173m.g, Carubv10008779m.g, Carubv10017252m.g, Carubv10023589m.g,
Carubv10000074m.g, Carubv10017846m.g, Carubv10020438m.g, Carubv10003762m.g, Carubv10024392m.g, Carubv10004969m.g, Carubv10026226m.g, Carubv10028336m.g, Carubv10010706m.g, Carubv10009673m.g, Carubv10006038m.g, Carubv10025229m.g, Carubv10024631m.g, Carubv10026343m.g, Carubv10023865m.g, Carubv10024418m.g, Carubv10012524m.g, Carubv10028251m.g, Carubv10001835m.g, Carubv10000955m.g, Carubv10014109m.g, Carubv10005275m.g, Carubv10026073m.g, Carubv10005221m.g, Carubv10009430m.g,
Carubv10024577m.g, Carubv10005164m.g, Carubv10027215m.g, Carubv10005508m.g, Carubv10007496m.g, Carubv10007689m.g, Carubv10018076m.g, Carubv10022650m.g, Carubv10024796m.g, Carubv10025119m.g, Carubv10012397m.g, Carubv10021442m.g, Carubv10012696m.g, Carubv10013860m.g, Carubv10026673m.g, Carubv10021595m.g, Carubv10024587m.g, Carubv10010995m.g, Carubv10009603m.g, Carubv10011690m.g, Carubv10009964m.g, Carubv10012404m.g, Carubv10018457m.g, Carubv10004947m.g, Carubv10013389m.g,
Carubv10011280m.g, Carubv10026293m.g, Carubv10014535m.g, Carubv10007366m.g, Carubv10019107m.g, Carubv10016584m.g, Carubv10003863m.g, Carubv10012151m.g, Carubv10017609m.g, Carubv10010720m.g, Carubv10005498m.g, Carubv10008134m.g, Carubv10000012m.g, Carubv10020602m.g, Carubv10019772m.g, Carubv10025723m.g, Carubv10020688m.g, Carubv10010756m.g, Carubv10024981m.g, Carubv10014517m.g, Carubv10011158m.g, Carubv10016071m.g, Carubv10008326m.g, Carubv10018020m.g, Carubv10021590m.g,
Carubv10017800m.g, Carubv10015745m.g, Carubv10023472m.g, Carubv10026381m.g, Carubv10016676m.g, Carubv10012176m.g, Carubv10007827m.g, Carubv10023565m.g, Carubv10024749m.g, Carubv10000897m.g, Carubv10003974m.g, Carubv10009812m.g, Carubv10009764m.g, Carubv10022862m.g, Carubv10009451m.g, Carubv10028313m.g, Carubv10021512m.g, Carubv10024691m.g, Carubv10000697m.g, Carubv10015653m.g, Carubv10001246m.g, Carubv10004672m.g, Carubv10012025m.g, Carubv10018068m.g, Carubv10009487m.g,
Carubv10004820m.g, Carubv10022619m.g, Carubv10028244m.g, Carubv10004096m.g, Carubv10012386m.g, Carubv10004290m.g, Carubv10023384m.g, Carubv10010572m.g, Carubv10017491m.g, Carubv10000168m.g, Carubv10009669m.g, Carubv10014846m.g, Carubv10027300m.g, Carubv10003030m.g, Carubv10006835m.g, Carubv10015236m.g, Carubv10002956m.g, Carubv10020224m.g, Carubv10017271m.g, Carubv10023043m.g, Carubv10005719m.g, Carubv10008767m.g, Carubv10024611m.g, Carubv10000774m.g, Carubv10008999m.g,
Carubv10012367m.g, Carubv10026391m.g, Carubv10002637m.g, Carubv10015368m.g, Carubv10018036m.g, Carubv10004435m.g, Carubv10021226m.g, Carubv10026694m.g, Carubv10026087m.g, Carubv10008668m.g, Carubv10016961m.g, Carubv10007680m.g, Carubv10020330m.g, Carubv10014214m.g, Carubv10016455m.g, Carubv10017991m.g, Carubv10013294m.g, Carubv10004901m.g, Carubv10001582m.g, Carubv10007348m.g, Carubv10010713m.g, Carubv10022553m.g, Carubv10000607m.g, Carubv10021588m.g, Carubv10015510m.g,
Carubv10012020m.g, Carubv10014477m.g, Carubv10012431m.g, Carubv10016550m.g, Carubv10011778m.g, Carubv10022629m.g, Carubv10006954m.g, Carubv10026360m.g, Carubv10019484m.g, Carubv10021183m.g, Carubv10002417m.g, Carubv10014733m.g, Carubv10012501m.g, Carubv10003988m.g, Carubv10027449m.g, Carubv10014978m.g, Carubv10006179m.g, Carubv10027001m.g, Carubv10022364m.g, Carubv10012187m.g, Carubv10025439m.g, Carubv10016665m.g, Carubv10001513m.g, Carubv10025751m.g, Carubv10002320m.g,
Carubv10019969m.g, Carubv10026534m.g, Carubv10006553m.g, Carubv10007231m.g, Carubv10000486m.g, Carubv10000029m.g, Carubv10010679m.g, Carubv10021593m.g, Carubv10019912m.g, Carubv10010401m.g, Carubv10014308m.g, Carubv10003540m.g, Carubv10000490m.g, Carubv10025503m.g, Carubv10016661m.g, Carubv10023995m.g, Carubv10007340m.g, Carubv10008818m.g, Carubv10028396m.g, Carubv10026705m.g, Carubv10023758m.g, Carubv10001217m.g, Carubv10020794m.g, Carubv10005323m.g, Carubv10016040m.g,
Carubv10021229m.g, Carubv10027374m.g, Carubv10022832m.g, Carubv10006364m.g, Carubv10011924m.g, Carubv10006989m.g, Carubv10020175m.g, Carubv10013891m.g, Carubv10023640m.g, Carubv10017538m.g, Carubv10005028m.g, Carubv10017808m.g, Carubv10019990m.g, Carubv10025008m.g, Carubv10004715m.g, Carubv10005551m.g, Carubv10019209m.g, Carubv10012382m.g, Carubv10006169m.g, Carubv10013633m.g, Carubv10017952m.g, Carubv10021244m.g, Carubv10012011m.g, Carubv10002770m.g, Carubv10028300m.g,
Carubv10003578m.g, Carubv10015776m.g, Carubv10011801m.g, Carubv10016362m.g, Carubv10001655m.g, Carubv10026263m.g, Carubv10017037m.g, Carubv10000837m.g, Carubv10009820m.g, Carubv10005797m.g, Carubv10017361m.g, Carubv10028428m.g, Carubv10010187m.g, Carubv10022098m.g, Carubv10015880m.g, Carubv10006862m.g, Carubv10011042m.g, Carubv10012521m.g, Carubv10011957m.g, Carubv10021043m.g, Carubv10026409m.g, Carubv10004706m.g, Carubv10015442m.g, Carubv10008810m.g, Carubv10018154m.g,
Carubv10021077m.g, Carubv10003371m.g, Carubv10019181m.g, Carubv10015397m.g, Carubv10026198m.g, Carubv10025140m.g, Carubv10024146m.g, Carubv10011870m.g, Carubv10022909m.g, Carubv10006140m.g, Carubv10020744m.g, Carubv10019893m.g, Carubv10016137m.g, Carubv10024412m.g, Carubv10005014m.g, Carubv10012458m.g, Carubv10027095m.g, Carubv10003992m.g, Carubv10024277m.g, Carubv10018524m.g, Carubv10026603m.g, Carubv10019817m.g, Carubv10010547m.g, Carubv10020465m.g, Carubv10004832m.g,
Carubv10015974m.g, Carubv10000750m.g, Carubv10020326m.g, Carubv10004176m.g, Carubv10007463m.g, Carubv10014148m.g, Carubv10018506m.g, Carubv10024601m.g, Carubv10008686m.g, Carubv10016608m.g, Carubv10026598m.g, Carubv10006031m.g, Carubv10025382m.g, Carubv10026333m.g, Carubv10024326m.g, Carubv10018272m.g, Carubv10021313m.g, Carubv10017890m.g, Carubv10002877m.g, Carubv10025899m.g, Carubv10028025m.g, Carubv10004945m.g, Carubv10009362m.g, Carubv10018028m.g, Carubv10008645m.g,
Carubv10003845m.g, Carubv10002130m.g, Carubv10013506m.g, Carubv10001288m.g, Carubv10014030m.g, Carubv10019812m.g, Carubv10023174m.g, Carubv10026836m.g, Carubv10023434m.g, Carubv10014911m.g, Carubv10022488m.g, Carubv10004367m.g, Carubv10016908m.g, Carubv10007536m.g, Carubv10006201m.g, Carubv10009197m.g, Carubv10013804m.g, Carubv10011581m.g, Carubv10001126m.g, Carubv10026139m.g, Carubv10023811m.g, Carubv10015343m.g, Carubv10000329m.g, Carubv10026035m.g, Carubv10025755m.g,
Carubv10021884m.g, Carubv10003124m.g, Carubv10016633m.g, Carubv10012937m.g, Carubv10025963m.g, Carubv10025110m.g, Carubv10006581m.g, Carubv10003295m.g, Carubv10018004m.g, Carubv10008439m.g, Carubv10021737m.g, Carubv10011082m.g, Carubv10008236m.g, Carubv10027017m.g, Carubv10021965m.g, Carubv10025958m.g, Carubv10004246m.g, Carubv10015623m.g, Carubv10013864m.g, Carubv10010285m.g, Carubv10012811m.g, Carubv10019785m.g, Carubv10008732m.g, Carubv10009033m.g, Carubv10007180m.g,
Carubv10011309m.g, Carubv10002754m.g, Carubv10012463m.g, Carubv10019588m.g, Carubv10011773m.g, Carubv10023118m.g, Carubv10007638m.g, Carubv10010267m.g, Carubv10000872m.g, Carubv10000680m.g, Carubv10018909m.g, Carubv10009586m.g, Carubv10002412m.g, Carubv10028280m.g, Carubv10023526m.g, Carubv10025710m.g, Carubv10027408m.g, Carubv10018504m.g, Carubv10018206m.g, Carubv10021952m.g, Carubv10008444m.g, Carubv10020466m.g, Carubv10003789m.g, Carubv10024926m.g, Carubv10024488m.g,
Carubv10019776m.g, Carubv10016110m.g, Carubv10018835m.g, Carubv10017601m.g, Carubv10023711m.g, Carubv10025474m.g, Carubv10012305m.g, Carubv10008594m.g, Carubv10013693m.g, Carubv10018163m.g, Carubv10010170m.g, Carubv10000876m.g, Carubv10006919m.g, Carubv10014086m.g, Carubv10009938m.g, Carubv10004629m.g, Carubv10017872m.g, Carubv10023780m.g, Carubv10020845m.g, Carubv10002521m.g, Carubv10024546m.g, Carubv10002570m.g, Carubv10001524m.g, Carubv10021859m.g, Carubv10015213m.g,
Carubv10014713m.g, Carubv10012997m.g, Carubv10008360m.g, Carubv10024916m.g, Carubv10010268m.g, Carubv10002305m.g, Carubv10007323m.g, Carubv10015478m.g, Carubv10012405m.g, Carubv10027363m.g, Carubv10003332m.g, Carubv10005914m.g, Carubv10018282m.g, Carubv10002896m.g, Carubv10006427m.g, Carubv10013132m.g, Carubv10011643m.g, Carubv10013160m.g, Carubv10016017m.g, Carubv10026682m.g, Carubv10018362m.g, Carubv10006106m.g, Carubv10009745m.g, Carubv10008511m.g, Carubv10024874m.g,
Carubv10000916m.g, Carubv10020426m.g, Carubv10003989m.g, Carubv10007382m.g, Carubv10018715m.g, Carubv10005475m.g, Carubv10025383m.g, Carubv10006852m.g, Carubv10003231m.g, Carubv10025508m.g, Carubv10020937m.g, Carubv10017697m.g, Carubv10007613m.g, Carubv10010991m.g, Carubv10001719m.g, Carubv10010083m.g, Carubv10008763m.g, Carubv10028335m.g, Carubv10026665m.g, Carubv10021532m.g, Carubv10006058m.g, Carubv10014647m.g, Carubv10027785m.g, Carubv10021157m.g, Carubv10008132m.g,
Carubv10009789m.g, Carubv10006631m.g, Carubv10019493m.g, Carubv10009068m.g, Carubv10000700m.g, Carubv10018382m.g, Carubv10011078m.g, Carubv10026811m.g, Carubv10009782m.g, Carubv10021500m.g, Carubv10012234m.g, Carubv10025484m.g, Carubv10004653m.g, Carubv10006621m.g, Carubv10010110m.g, Carubv10018222m.g, Carubv10020596m.g, Carubv10020726m.g, Carubv10000300m.g, Carubv10014338m.g, Carubv10020736m.g, Carubv10008771m.g, Carubv10028379m.g, Carubv10025879m.g, Carubv10005802m.g,
Carubv10002457m.g, Carubv10025713m.g, Carubv10025368m.g, Carubv10010532m.g, Carubv10000745m.g, Carubv10024634m.g, Carubv10003387m.g, Carubv10000873m.g, Carubv10026199m.g, Carubv10005426m.g, Carubv10007141m.g, Carubv10012095m.g, Carubv10012202m.g, Carubv10023314m.g, Carubv10005013m.g, Carubv10013650m.g, Carubv10024016m.g, Carubv10012050m.g, Carubv10017359m.g, Carubv10025748m.g, Carubv10009550m.g, Carubv10009196m.g, Carubv10016900m.g, Carubv10025224m.g, Carubv10013899m.g,
Carubv10008654m.g, Carubv10008746m.g, Carubv10023473m.g, Carubv10004255m.g, Carubv10023110m.g, Carubv10001220m.g, Carubv10024496m.g, Carubv10019067m.g, Carubv10025428m.g, Carubv10010483m.g, Carubv10002793m.g, Carubv10023167m.g, Carubv10019499m.g, Carubv10013826m.g, Carubv10002109m.g, Carubv10011452m.g, Carubv10020616m.g, Carubv10017828m.g, Carubv10009749m.g, Carubv10012833m.g, Carubv10018356m.g, Carubv10023005m.g, Carubv10011054m.g, Carubv10021162m.g, Carubv10020651m.g,
Carubv10009994m.g, Carubv10000122m.g, Carubv10026712m.g, Carubv10020582m.g, Carubv10019086m.g, Carubv10018908m.g, Carubv10011126m.g, Carubv10028558m.g, Carubv10013120m.g, Carubv10015835m.g, Carubv10005382m.g, Carubv10011673m.g, Carubv10000298m.g, Carubv10000542m.g, Carubv10021421m.g, Carubv10026413m.g, Carubv10024895m.g, Carubv10001403m.g, Carubv10012477m.g, Carubv10009628m.g, Carubv10006978m.g, Carubv10012107m.g, Carubv10016752m.g, Carubv10024787m.g, Carubv10003547m.g,
Carubv10002262m.g, Carubv10023578m.g, Carubv10000372m.g, Carubv10003479m.g, Carubv10011755m.g, Carubv10025891m.g, Carubv10016225m.g, Carubv10002244m.g, Carubv10027199m.g, Carubv10012905m.g, Carubv10009082m.g, Carubv10012899m.g, Carubv10020586m.g, Carubv10002011m.g, Carubv10004995m.g, Carubv10004194m.g, Carubv10025138m.g, Carubv10015659m.g, Carubv10005345m.g, Carubv10024983m.g, Carubv10011648m.g, Carubv10020027m.g, Carubv10014408m.g, Carubv10014132m.g, Carubv10014608m.g,
Carubv10023458m.g, Carubv10025599m.g, Carubv10014271m.g, Carubv10028002m.g, Carubv10024883m.g, Carubv10022510m.g, Carubv10021878m.g, Carubv10004098m.g, Carubv10025196m.g, Carubv10020960m.g, Carubv10021741m.g, Carubv10025239m.g, Carubv10019344m.g, Carubv10001859m.g, Carubv10000466m.g, Carubv10010276m.g, Carubv10006325m.g, Carubv10011926m.g, Carubv10013712m.g, Carubv10014643m.g, Carubv10014872m.g, Carubv10026773m.g, Carubv10022523m.g, Carubv10028289m.g, Carubv10012714m.g,
Carubv10012697m.g, Carubv10001712m.g, Carubv10022841m.g, Carubv10015502m.g, Carubv10013971m.g, Carubv10020052m.g, Carubv10009081m.g, Carubv10013210m.g, Carubv10009501m.g, Carubv10027619m.g, Carubv10018702m.g, Carubv10003403m.g, Carubv10012143m.g, Carubv10026372m.g, Carubv10028209m.g, Carubv10005574m.g, Carubv10016466m.g, Carubv10024520m.g, Carubv10010653m.g, Carubv10022446m.g, Carubv10004459m.g, Carubv10016464m.g, Carubv10011409m.g, Carubv10024049m.g, Carubv10025858m.g,
Carubv10001212m.g, Carubv10020421m.g, Carubv10011179m.g, Carubv10006421m.g, Carubv10000783m.g, Carubv10019161m.g, Carubv10007641m.g, Carubv10006293m.g, Carubv10024084m.g, Carubv10012099m.g, Carubv10019471m.g, Carubv10009883m.g, Carubv10007931m.g, Carubv10017533m.g, Carubv10026904m.g, Carubv10006425m.g, Carubv10004617m.g, Carubv10021371m.g, Carubv10020031m.g, Carubv10022216m.g, Carubv10006588m.g, Carubv10021619m.g, Carubv10005484m.g, Carubv10003776m.g, Carubv10009846m.g,
Carubv10018984m.g, Carubv10014209m.g, Carubv10019457m.g, Carubv10027871m.g, Carubv10000446m.g, Carubv10013565m.g, Carubv10025906m.g, Carubv10012359m.g, Carubv10028408m.g, Carubv10026262m.g, Carubv10008161m.g, Carubv10002313m.g, Carubv10007152m.g, Carubv10027735m.g, Carubv10025773m.g, Carubv10028562m.g, Carubv10017185m.g, Carubv10007081m.g, Carubv10008794m.g, Carubv10002818m.g, Carubv10023547m.g, Carubv10019655m.g, Carubv10001240m.g, Carubv10014181m.g, Carubv10008382m.g,
Carubv10024404m.g, Carubv10019610m.g, Carubv10020702m.g, Carubv10020795m.g, Carubv10005169m.g, Carubv10026735m.g, Carubv10026152m.g, Carubv10017541m.g, Carubv10012574m.g, Carubv10010116m.g, Carubv10005832m.g, Carubv10013232m.g, Carubv10020740m.g, Carubv10023319m.g, Carubv10005071m.g, Carubv10013033m.g, Carubv10018377m.g, Carubv10006974m.g, Carubv10013321m.g, Carubv10003808m.g, Carubv10023003m.g, Carubv10008135m.g, Carubv10023566m.g, Carubv10020633m.g, Carubv10005729m.g,
Carubv10004869m.g, Carubv10009101m.g, Carubv10017656m.g, Carubv10025450m.g, Carubv10027637m.g, Carubv10003695m.g, Carubv10014923m.g, Carubv10010142m.g, Carubv10008955m.g, Carubv10013099m.g, Carubv10016800m.g, Carubv10001860m.g, Carubv10008405m.g, Carubv10022223m.g, Carubv10006613m.g, Carubv10026733m.g, Carubv10000442m.g, Carubv10013526m.g, Carubv10027235m.g, Carubv10020770m.g, Carubv10001257m.g, Carubv10005913m.g, Carubv10001165m.g, Carubv10026964m.g, Carubv10002194m.g,
Carubv10000708m.g, Carubv10014598m.g, Carubv10010489m.g, Carubv10006914m.g, Carubv10021032m.g, Carubv10005064m.g, Carubv10006411m.g, Carubv10027203m.g, Carubv10004806m.g, Carubv10004376m.g, Carubv10014506m.g, Carubv10019145m.g, Carubv10015950m.g, Carubv10011146m.g, Carubv10022310m.g, Carubv10022920m.g, Carubv10022507m.g, Carubv10025144m.g, Carubv10016217m.g, Carubv10011167m.g, Carubv10000422m.g, Carubv10020923m.g, Carubv10004442m.g, Carubv10005069m.g, Carubv10008604m.g,
Carubv10026427m.g, Carubv10019611m.g, Carubv10011723m.g, Carubv10015636m.g, Carubv10025864m.g, Carubv10013277m.g, Carubv10012860m.g, Carubv10023769m.g, Carubv10027056m.g, Carubv10028524m.g, Carubv10002743m.g, Carubv10009538m.g, Carubv10017440m.g, Carubv10009311m.g, Carubv10005978m.g, Carubv10026780m.g, Carubv10010416m.g, Carubv10016015m.g, Carubv10011113m.g, Carubv10016468m.g, Carubv10025336m.g, Carubv10002638m.g, Carubv10026459m.g, Carubv10008493m.g, Carubv10010468m.g,
Carubv10001622m.g, Carubv10013851m.g, Carubv10020877m.g, Carubv10005178m.g, Carubv10021582m.g, Carubv10021946m.g, Carubv10007544m.g, Carubv10004687m.g, Carubv10022733m.g, Carubv10022379m.g, Carubv10009262m.g, Carubv10016047m.g, Carubv10006781m.g, Carubv10009381m.g, Carubv10021770m.g, Carubv10025589m.g, Carubv10024798m.g, Carubv10011757m.g, Carubv10028205m.g, Carubv10011198m.g, Carubv10025538m.g, Carubv10015098m.g, Carubv10010776m.g, Carubv10020347m.g, Carubv10023287m.g,
Carubv10014017m.g, Carubv10020629m.g, Carubv10016601m.g, Carubv10025978m.g, Carubv10021881m.g, Carubv10001619m.g, Carubv10006721m.g, Carubv10008308m.g, Carubv10005555m.g, Carubv10000932m.g, Carubv10014465m.g, Carubv10014415m.g, Carubv10015831m.g, Carubv10008207m.g, Carubv10003115m.g, Carubv10008331m.g, Carubv10024243m.g, Carubv10018438m.g, Carubv10026602m.g, Carubv10008800m.g, Carubv10002981m.g, Carubv10006350m.g, Carubv10014677m.g, Carubv10012917m.g, Carubv10026830m.g,
Carubv10011400m.g, Carubv10014524m.g, Carubv10019192m.g, Carubv10003977m.g, Carubv10025241m.g, Carubv10011378m.g, Carubv10024182m.g, Carubv10023665m.g, Carubv10008847m.g, Carubv10011189m.g, Carubv10006902m.g, Carubv10004295m.g, Carubv10015044m.g, Carubv10021607m.g, Carubv10008191m.g, Carubv10020864m.g, Carubv10026177m.g, Carubv10022401m.g, Carubv10011267m.g, Carubv10005538m.g, Carubv10016943m.g, Carubv10005651m.g, Carubv10012657m.g, Carubv10013038m.g, Carubv10028079m.g,
Carubv10006598m.g, Carubv10014746m.g, Carubv10000548m.g, Carubv10013480m.g, Carubv10018336m.g, Carubv10001456m.g, Carubv10026856m.g, Carubv10022318m.g, Carubv10019005m.g, Carubv10008666m.g, Carubv10006981m.g, Carubv10022297m.g, Carubv10001699m.g, Carubv10022888m.g, Carubv10001813m.g, Carubv10026875m.g, Carubv10018413m.g, Carubv10022491m.g, Carubv10014805m.g, Carubv10016343m.g, Carubv10015492m.g, Carubv10007545m.g, Carubv10024833m.g, Carubv10024344m.g, Carubv10024433m.g,
Carubv10006296m.g, Carubv10008437m.g, Carubv10009828m.g, Carubv10002699m.g, Carubv10013735m.g, Carubv10008759m.g, Carubv10012552m.g, Carubv10026907m.g, Carubv10000736m.g, Carubv10001233m.g, Carubv10005222m.g, Carubv10010090m.g, Carubv10026210m.g, Carubv10000240m.g, Carubv10014622m.g, Carubv10011932m.g, Carubv10021353m.g, Carubv10018173m.g, Carubv10013105m.g, Carubv10024028m.g, Carubv10018691m.g, Carubv10026303m.g, Carubv10024224m.g, Carubv10014938m.g, Carubv10006969m.g,
Carubv10007460m.g, Carubv10006174m.g, Carubv10025131m.g, Carubv10018166m.g, Carubv10025898m.g, Carubv10003515m.g, Carubv10003662m.g, Carubv10016564m.g, Carubv10005722m.g, Carubv10002987m.g, Carubv10022614m.g, Carubv10008637m.g, Carubv10020026m.g, Carubv10014451m.g, Carubv10006746m.g, Carubv10020229m.g, Carubv10022714m.g, Carubv10016426m.g, Carubv10013993m.g, Carubv10004823m.g, Carubv10000478m.g, Carubv10025205m.g, Carubv10015141m.g, Carubv10001865m.g, Carubv10015595m.g,
Carubv10014570m.g, Carubv10010151m.g, Carubv10013193m.g, Carubv10003448m.g, Carubv10012722m.g, Carubv10002004m.g, Carubv10024695m.g, Carubv10027742m.g, Carubv10002227m.g, Carubv10015361m.g, Carubv10004910m.g, Carubv10022924m.g, Carubv10002020m.g, Carubv10010288m.g, Carubv10009781m.g, Carubv10023904m.g, Carubv10010138m.g, Carubv10003153m.g, Carubv10025012m.g, Carubv10016024m.g, Carubv10004491m.g, Carubv10011531m.g, Carubv10016704m.g, Carubv10024364m.g, Carubv10023955m.g,
Carubv10011836m.g, Carubv10023023m.g, Carubv10027207m.g, Carubv10000982m.g, Carubv10010777m.g, Carubv10027210m.g, Carubv10014676m.g, Carubv10018400m.g, Carubv10017127m.g, Carubv10003490m.g, Carubv10026239m.g, Carubv10016853m.g, Carubv10007448m.g, Carubv10000524m.g, Carubv10022772m.g, Carubv10001292m.g, Carubv10000715m.g, Carubv10018513m.g, Carubv10014956m.g, Carubv10016022m.g, Carubv10020893m.g, Carubv10008388m.g, Carubv10006694m.g, Carubv10024812m.g, Carubv10008957m.g,
Carubv10012415m.g, Carubv10018639m.g, Carubv10022773m.g, Carubv10007088m.g, Carubv10017839m.g, Carubv10006002m.g, Carubv10003070m.g, Carubv10005762m.g, Carubv10015690m.g, Carubv10023284m.g, Carubv10027565m.g, Carubv10024150m.g, Carubv10017309m.g, Carubv10027280m.g, Carubv10016947m.g, Carubv10019411m.g, Carubv10028204m.g, Carubv10008992m.g, Carubv10016656m.g, Carubv10020558m.g, Carubv10018906m.g, Carubv10006811m.g, Carubv10014235m.g, Carubv10003181m.g, Carubv10019659m.g,
Carubv10015246m.g, Carubv10021202m.g, Carubv10005443m.g, Carubv10019146m.g, Carubv10002678m.g, Carubv10008506m.g, Carubv10018628m.g, Carubv10014117m.g, Carubv10009356m.g, Carubv10006303m.g, Carubv10008575m.g, Carubv10027968m.g, Carubv10016532m.g, Carubv10005412m.g, Carubv10001250m.g, Carubv10025663m.g, Carubv10026116m.g, Carubv10013923m.g, Carubv10020121m.g, Carubv10006671m.g, Carubv10013349m.g, Carubv10002775m.g, Carubv10021169m.g, Carubv10017638m.g, Carubv10001836m.g
